Organism: Gimesia chilikensis. Proteins placed by automatic annotation (unreviewed entries).

Sub-pathway: (R)-pantoate from 3-methyl-2-oxobutanoate
Step 1 of 2: 3-methyl-2-oxobutanoate hydroxymethyltransferase (EC 2.1.2.11). Genes: panB (HG66A1_24680, A0A517PMS7)
  (6R)-5,10-methylene-5,6,7,8-tetrahydrofolate + 3-methyl-2-oxobutanoate + H2O = 2-dehydropantoate + (6S)-5,6,7,8-tetrahydrofolate [RHEA:11824]

Sub-pathway: beta-alanine from L-aspartate
Step 1 of 1: aspartate 1-decarboxylase (EC 4.1.1.11). Genes: panD (HG66A1_21520, A0A517PLW8)
  L-aspartate + H(+) = beta-alanine + CO2 [RHEA:19497]

Sub-pathway: (R)-pantothenate from (R)-pantoate and beta-alanine
Step 1 of 1: pantoate--beta-alanine ligase (AMP-forming) (EC 6.3.2.1). Genes: panC (HG66A1_10520, A0A517PIS8)
  (R)-pantoate + beta-alanine + ATP = (R)-pantothenate + AMP + diphosphate + H(+) [RHEA:10912]

Pathway: (R)-pantothenate biosynthesis (cofactor biosynthesis) in Gimesia chilikensis.
